FAD biosynthesis in Paramuribaculum intestinale

Class: Cofactor biosynthesis. Proteins placed by automatic annotation (unreviewed entries).

Sub-pathway: FAD from FMN
Step 1 of 1: FAD synthase (EC 2.7.7.2); riboflavin kinase (EC 2.7.1.26). Genes: ribF (C5O25_03805, A0A2V1J002)
  FMN + ATP + H(+) = FAD + diphosphate [RHEA:17237]
  riboflavin + ATP = FMN + ADP + H(+) [RHEA:14357]
